Organism: Zostera marina
Source: MapMan bin assignment (PLAZA 5.0)

RIN4-RPM1 immune signalling (1):
Zosma04g24990

Co-regulatory protein (1):
Zosma05g30580

MapMan bin: External stimuli response > pathogen > effector-triggered immunity (ETI) network
Identifier: 26.9.2
Parent bin: External stimuli response > pathogen
Child terms with annotated genes: External stimuli response > pathogen > effector-triggered immunity (ETI) network > RIN4-RPM1 immune signalling (1); External stimuli response > pathogen > effector-triggered immunity (ETI) network > co-regulatory protein (RAR1) (1)
